Ribosome 30S subunit: orthologous groups in bacteria and archaea

Protein families (COGs) that take part:

- RpsA (COG0539): Ribosomal protein S1. Category: Translation, ribosomal structure and biogenesis. Found in 2059 of 2296 genomes (most in Gammaproteobacteria 337, Alphaproteobacteria 300, Actinomycetota 252, Bacteroidota 192). PDB 4NNH
- RpsB (COG0052): Ribosomal protein S2. Category: Translation, ribosomal structure and biogenesis. Found in 2248 of 2296 genomes (most in Gammaproteobacteria 330, Alphaproteobacteria 287, Actinomycetota 248, Bacteroidota 191). PDB 4V4H
- RpsC (COG0092): Ribosomal protein S3. Category: Translation, ribosomal structure and biogenesis. Found in 2258 of 2296 genomes (most in Gammaproteobacteria 330, Alphaproteobacteria 298, Actinomycetota 240, Bacteroidota 191). PDB 1VS6_AC
- RpsD (COG0522): Ribosomal protein S4 or related protein. Category: Translation, ribosomal structure and biogenesis. Found in 2281 of 2296 genomes (most in Gammaproteobacteria 335, Alphaproteobacteria 297, Actinomycetota 251, Bacteroidota 191). PDB 4V4H
- RpsE (COG0098): Ribosomal protein S5. Category: Translation, ribosomal structure and biogenesis. Found in 2262 of 2296 genomes (most in Gammaproteobacteria 336, Alphaproteobacteria 296, Actinomycetota 245, Bacteroidota 189). PDB 4V4H
- RpsF (COG0360): Ribosomal protein S6. Category: Translation, ribosomal structure and biogenesis. Found in 2081 of 2296 genomes (most in Gammaproteobacteria 332, Alphaproteobacteria 297, Actinomycetota 252, Bacteroidota 191). PDB 4V4H
- RpsG (COG0049): Ribosomal protein S7. Category: Translation, ribosomal structure and biogenesis. Found in 2279 of 2296 genomes (most in Gammaproteobacteria 333, Alphaproteobacteria 299, Actinomycetota 252, Bacteroidota 190). PDB 4V4H
- RpsH (COG0096): Ribosomal protein S8. Category: Translation, ribosomal structure and biogenesis. Found in 2285 of 2296 genomes (most in Gammaproteobacteria 336, Alphaproteobacteria 299, Actinomycetota 252, Bacteroidota 192). PDB 4V4H
- RpsI (COG0103): Ribosomal protein S9. Category: Translation, ribosomal structure and biogenesis. Found in 2275 of 2296 genomes (most in Gammaproteobacteria 334, Alphaproteobacteria 297, Actinomycetota 251, Bacteroidota 192). PDB 4V4H
- RpsJ (COG0051): Ribosomal protein S10. Category: Translation, ribosomal structure and biogenesis. Found in 2285 of 2296 genomes (most in Gammaproteobacteria 337, Alphaproteobacteria 298, Actinomycetota 252, Bacteroidota 192). PDB 4V4H
- RpsK (COG0100): Ribosomal protein S11. Category: Translation, ribosomal structure and biogenesis. Found in 2247 of 2296 genomes (most in Gammaproteobacteria 321, Alphaproteobacteria 293, Actinomycetota 248, Bacteroidota 191). PDB 4V4H
- RpsL (COG0048): Ribosomal protein S12. Category: Translation, ribosomal structure and biogenesis. Found in 2282 of 2296 genomes (most in Gammaproteobacteria 336, Alphaproteobacteria 296, Actinomycetota 251, Bacteroidota 191). PDB 4V4H
- RpsM (COG0099): Ribosomal protein S13. Category: Translation, ribosomal structure and biogenesis. Found in 2271 of 2296 genomes (most in Gammaproteobacteria 328, Alphaproteobacteria 298, Actinomycetota 251, Bacteroidota 192). PDB 4V4H
- RpsN (COG0199): Ribosomal protein S14. Category: Translation, ribosomal structure and biogenesis. Found in 2261 of 2296 genomes (most in Gammaproteobacteria 334, Alphaproteobacteria 299, Actinomycetota 250, Bacteroidota 189). PDB 4V4H
- RpsO (COG0184): Ribosomal protein S15P/S13E. Category: Translation, ribosomal structure and biogenesis. Found in 2275 of 2296 genomes (most in Gammaproteobacteria 332, Alphaproteobacteria 297, Actinomycetota 252, Bacteroidota 192). PDB 4V4H
- RpsP (COG0228): Ribosomal protein S16. Category: Translation, ribosomal structure and biogenesis. Found in 2052 of 2296 genomes (most in Gammaproteobacteria 333, Alphaproteobacteria 283, Actinomycetota 249, Bacteroidota 183). PDB 4V4H
- RpsQ (COG0186): Ribosomal protein S17. Category: Translation, ribosomal structure and biogenesis. Found in 2263 of 2296 genomes (most in Gammaproteobacteria 330, Alphaproteobacteria 297, Actinomycetota 252, Bacteroidota 192). PDB 4V4H
- RpsR (COG0238): Ribosomal protein S18. Category: Translation, ribosomal structure and biogenesis. Found in 2042 of 2296 genomes (most in Gammaproteobacteria 321, Alphaproteobacteria 290, Actinomycetota 241, Bacteroidota 188). PDB 4V4H
- RpsS (COG0185): Ribosomal protein S19. Category: Translation, ribosomal structure and biogenesis. Found in 2258 of 2296 genomes (most in Gammaproteobacteria 317, Alphaproteobacteria 294, Actinomycetota 251, Bacteroidota 189). PDB 4V4H
- RpsT (COG0268): Ribosomal protein S20. Category: Translation, ribosomal structure and biogenesis. Found in 2089 of 2296 genomes (most in Gammaproteobacteria 333, Alphaproteobacteria 298, Actinomycetota 253, Bacteroidota 192). PDB 4V4H
- RpsU (COG0828): Ribosomal protein S21. Category: Translation, ribosomal structure and biogenesis. Found in 1599 of 2296 genomes (most in Gammaproteobacteria 303, Alphaproteobacteria 258, Bacteroidota 179, Betaproteobacteria 139). PDB 4V4H
